DUMP biosynthesis in Luminiphilus syltensis NOR5-1B

Class: Pyrimidine metabolism. Proteins placed by automatic annotation (unreviewed entries).

Sub-pathway: dUMP from dCTP (dUTP route)
Step 1 of 2: dCTP deaminase (EC 3.5.4.13). Genes: dcd (NOR51B_338, B8KQD3)
  dCTP + H2O + H(+) = dUTP + NH4(+) [RHEA:22680]
